Glycerophospholipid metabolism in Hyphococcus luteus

Class: Membrane lipid metabolism. Proteins placed by automatic annotation (unreviewed entries).

Member: glycerol-3-phosphate dehydrogenase [NAD(P)(+)] (EC 1.1.1.94); glycerol-3-phosphate dehydrogenase (NAD(+)) (EC 1.1.1.8). Genes: gpsA (CW354_06940, A0A2S7K8I6)
  sn-glycerol 3-phosphate + NAD(+) = dihydroxyacetone phosphate + NADH + H(+) [RHEA:11092]
  sn-glycerol 3-phosphate + NADP(+) = dihydroxyacetone phosphate + NADPH + H(+) [RHEA:11096]
